A KEGG organism pathway
Organism: Campylobacter gracilis (Prokaryotes > Bacteria > Campylobacterota > Campylobacter)
Derived from the reference map by orthology, which does not show that the pathway is active here.

Genes
  mraY (CGRAC_1538): phospho-N-acetylmuramoyl-pentapeptide transferase [K01000; EC 2.7.8.13]
  alr (CGRAC_1638): alanine racemase [K01775; EC 5.1.1.1]
  ddlA (CGRAC_1190): D-alanine--D-alanine ligase [K01921; EC 6.3.2.4]
  murF (CGRAC_1187): D-alanyl-D-alanine-adding enzyme [K01929; EC 6.3.2.10]
  murG (CGRAC_1224): N-acetylglucosaminyl transferase [K02563; EC 2.4.1.227]

This pathway is Vancomycin resistance - Campylobacter gracilis.
KEGG pathway cgra01502
Class: Human Diseases > Drug resistance: antimicrobial
